Path2Models BMID000000141085: Toluene degradation
Organism: Emericella nidulans (strain FGSC A4 / ATCC 38163 / CBS 112.46 / NRRL 194 / M139)
1 reaction and 1 gene.
The model assigns no subsystems; reactions are grouped by the KEGG pathway of their KEGG reaction, so a group may be only a fragment of its pathway. Arrows are two-way because the pipeline did not curate directions.

1. R07663 (MNXR17448_i), EC 1.14.13.-
   dioxygen + toluene-4-sulfonate ⇌ sulfate + 4-methylphenol  (intracellular)
   Genes: AN8756_2